MapMan bin: Coenzyme metabolism > iron-sulfur cluster assembly machinery > plastid-to-cytosol iron-sulfur cluster transfer > transfer factor (NEET)
Species: Spirodela polyrhiza
Database: MapMan bin assignment (PLAZA 5.0)
Identifier: 7.11.4.1
Parent bin: Coenzyme metabolism > iron-sulfur cluster assembly machinery > plastid-to-cytosol iron-sulfur cluster transfer

Genes assigned to this bin (1):
- Spipo1G0092600
